MapMan bin: Protein modification > glycosylation > N-linked glycosylation > complex N-glycan maturation > class-II glucosidase II heterodimer
Species: Triticum dicoccoides
Database: MapMan bin assignment (PLAZA 5.0)
Identifier: 18.1.1.6.2
Parent bin: Protein modification > glycosylation > N-linked glycosylation > complex N-glycan maturation
Child terms with annotated genes: Protein modification > glycosylation > N-linked glycosylation > complex N-glycan maturation > class-II glucosidase II heterodimer > subunit alpha (2); Protein modification > glycosylation > N-linked glycosylation > complex N-glycan maturation > class-II glucosidase II heterodimer > subunit beta (2)

Protein modification > glycosylation > N-linked glycosylation > complex N-glycan maturation > class-II glucosidase II heterodimer > subunit alpha (2):
TRIDC4BG042790 TRIDC4AG008370

Protein modification > glycosylation > N-linked glycosylation > complex N-glycan maturation > class-II glucosidase II heterodimer > subunit beta (2):
- TRIDC3AG026330
- TRIDC3BG030060
